# Clostridium sp. CM027

Carbohydrate-active enzymes of this genome, by CAZy family (locus or protein name [GenBank protein]).
Taxonomy ID: 2849865
Lineage: cellular organisms; Bacteria; Bacillati; Bacillota; Clostridia; Eubacteriales; Clostridiaceae; Clostridium; unclassified Clostridium
Glycoside Hydrolases (GH) in 35 proteins; GlycosylTransferases (GT) in 43 proteins; Polysaccharide Lyases (PL) in 1 proteins; Carbohydrate Esterases (CE) in 13 proteins; Carbohydrate-Binding Modules (CBM) in 12 proteins

GH1 (1): KTC92_17415 [UVE40828.1]
GH3 (1): KTC92_02825 (NagZ) [UVE41449.1]
GH4 (1): KTC92_10770 [UVE39722.1]
GH13 (7): KTC92_04955 [UVE41822.1]; KTC92_03250 (PulA) [UVE41527.1]; KTC92_11335 [UVE39824.1]; KTC92_10320 (fragment) [UVE39640.1]; KTC92_11590 [UVE39871.1]; KTC92_17830 (TreC) [UVE40895.1]; KTC92_15600 [UVE40526.1]
GH14+CBM20 (1): KTC92_11500 [UVE39854.1]
GH18 (3): KTC92_07760 [UVE42669.1]; KTC92_07755 [UVE42316.1]; KTC92_13265 [UVE40115.1]
GH18+CBM5 (1): KTC92_13260 [UVE42727.1]
GH20 (2): KTC92_17565 [UVE40854.1]; KTC92_07750 [UVE42315.1]
GH23 (1): KTC92_00500 [UVE41021.1]
GH25 (1): KTC92_04175 [UVE42617.1]
GH32 (1): KTC92_05670 [UVE41947.1]
GH38 (2): KTC92_10760 [UVE39720.1]; KTC92_11585 [UVE39870.1]
GH65 (1): KTC92_06035 [UVE42012.1]
GH73 (1): KTC92_15055 [UVE40426.1]
GH94 (1): KTC92_05590 [UVE41935.1]
GH130 (1): KTC92_11345 [UVE39826.1]
GH170 (1): KTC92_06115 [UVE42028.1]
GHnc (1): KTC92_08885 [UVE42527.1]
GT1 (2): KTC92_14840 (fragment) [UVE40389.1]; KTC92_14835 (fragment) [UVE40388.1]
GT2 (9): KTC92_14745 [UVE40371.1]; KTC92_14865 [UVE40393.1]; KTC92_17555 [UVE40852.1]; KTC92_15015 [UVE40418.1]; KTC92_14980 [UVE40413.1]; KTC92_14850 [UVE40391.1]; KTC92_15035 [UVE40422.1]; KTC92_15030 (fragment) [UVE40421.1]; KTC92_17550 [UVE40851.1]
GT4 (12): KTC92_04210 [UVE42619.1]; KTC92_14855 [UVE42740.1]; KTC92_04230 [UVE41689.1]; KTC92_11295 [UVE39816.1]; KTC92_04240 [UVE41691.1]; KTC92_14775 [UVE40377.1]; KTC92_11320 [UVE39821.1]; KTC92_11395 (fragment) [UVE39835.1]; KTC92_14695 [UVE40361.1]; KTC92_11385 [UVE39833.1]; KTC92_14715 [UVE40365.1]; KTC92_04250 [UVE41693.1]
GT5 (1): KTC92_16615 (GlgA) [UVE40690.1]
GT26 (1): KTC92_04215 [UVE41686.1]
GT28 (2): KTC92_15730 [UVE40552.1]; KTC92_01025 [UVE41119.1]
GT32 (1): KTC92_14845 [UVE40390.1]
GT35 (2): KTC92_16620 [UVE42766.1]; KTC92_10730 (GlgP) [UVE39714.1]
GT51 (2): KTC92_02420 [UVE41372.1]; KTC92_14290 [UVE40283.1]
GT84+GH189+GH94 (1): KTC92_15895 [UVE42755.1]
GT108 (1): KTC92_11380 [UVE39832.1]
GT119 (4): KTC92_01140 (SpovE) [UVE41141.1]; KTC92_00575 (RodA) [UVE41034.1]; KTC92_15400 [UVE40489.1]; KTC92_05060 [UVE41841.1]
GT121 (3): KTC92_04225 [UVE41688.1]; KTC92_14720 [UVE40366.1]; KTC92_05075 [UVE41844.1]
GT126 (1): KTC92_15040 [UVE40423.1]
GTnc+GTnc (1): KTC92_15715 [UVE40549.1]
PL35 (1): KTC92_14890 [UVE40397.1]
CE4 (11): KTC92_04520 (PdaA) [UVE42621.1]; KTC92_02995 [UVE41482.1]; KTC92_13375 [UVE42730.1]; KTC92_17200 (PdaB) [UVE40791.1]; KTC92_06840 [UVE42156.1]; KTC92_09975 [UVE39574.1]; KTC92_06860 [UVE42160.1]; KTC92_08990 [UVE42683.1]; KTC92_01770 [UVE41259.1]; KTC92_09590 [UVE39504.1]; KTC92_06890 [UVE42166.1]
CE9 (1): KTC92_16760 (NagA) [UVE42771.1]
CEnc (1): KTC92_06910 [UVE42170.1]
CBM34+GH13 (1): KTC92_15570 [UVE40520.1]
CBM41+CBM48+GH13 (1): KTC92_03175 (PulA) [UVE41512.1]
CBM48+GH13 (2): KTC92_05070 [UVE41843.1]; KTC92_03400 (PulA) [UVE42603.1]
CBM50 (3): KTC92_10600 [UVE39688.1]; KTC92_11275 [UVE39813.1]; KTC92_11415 [UVE39838.1]
CBM50+CBM50 (1): KTC92_05780 [UVE41964.1]
CBM50+CBM50+GH18 (1): KTC92_10465 [UVE39664.1]